A KEGG organism pathway
Organism: Marmota marmota marmota (Alpine marmot) (Eukaryotes > Animals > Mammals > Rodents)
The steps and any description are KEGG's general ones. This genome's genes are matched to them by orthology.

[Interactions and regulation (reference wiring, genes placed by orthology)]
  Rptor binds Mtor.
  Mtor binds Mlst8.
  The complex of Rptor + Mtor + Mlst8 inhibits the complex of Ulk2 + Atg13 + Atg101 by phosphorylation.
  The complex of Rptor + Mtor + Mlst8 activates Igbp1.
  Igbp1 activates Ppp2ca/Ppp2cb/107137806 [PPP2C].
  Ppp2ca/Ppp2cb/107137806 [PPP2C] inhibits the complex of Ulk2 + Atg13 + Atg101 by dephosphorylation.
  Ulk2 activates Atg13.
  Atg13 binds Atg101.
  Pik3c3 activates 1-Phosphatidyl-D-myo-inositol by phosphorylation.
  Atg10 activates Atg12/107135893 [ATG12]/107143343 [ATG12].
  Atg5 binds Atg12/107135893 [ATG12]/107143343 [ATG12].
  Atg16l1 binds the complex of Atg12/107135893 [ATG12]/107143343 [ATG12] + Atg5.
  The complex of Atg16l1 + Atg12/107135893 [ATG12]/107143343 [ATG12] + Atg5 indirectly activates Gabarapl2/Gabarap.
  The complex of Atg16l1 + Atg12/107135893 [ATG12]/107143343 [ATG12] + Atg5 activates Atg3.
  Atg3 activates Gabarapl2/Gabarap.
  Atg4b group (Atg4b, Atg4c, Atg4d, Atg4a) activates Gabarapl2/Gabarap.
  Atg4b group inhibits the complex of Gabarapl2/Gabarap + Phosphatidylethanolamine.
  107150136 [ATG7] activates Atg12/107135893 [ATG12]/107143343 [ATG12] and Gabarapl2/Gabarap.

[Genes]
  Pik3c3 (107139532): LOW QUALITY PROTEIN: phosphatidylinositol 3-kinase catalytic subunit type 3 [K00914; EC 2.7.1.137]
  107137806: serine/threonine-protein phosphatase 2A catalytic subunit beta isoform-like [K04382; EC 3.1.3.16]
  Ppp2ca (107148131): serine/threonine-protein phosphatase 2A catalytic subunit alpha isoform [K04382; EC 3.1.3.16]
  Ppp2cb (107155364): serine/threonine-protein phosphatase 2A catalytic subunit beta isoform [K04382; EC 3.1.3.16]
  Mtor (107155502): serine/threonine-protein kinase mTOR [K07203; EC 2.7.11.1]
  Rptor (107157711): regulatory-associated protein of mTOR isoform X1 [K07204]
  Mlst8 (107146712): target of rapamycin complex subunit LST8 isoform X1 [K08266]
  Ulk2 (107160172): serine/threonine-protein kinase ULK2 isoform X1 [K08269; EC 2.7.11.1]
  Atg13 (107135797): autophagy-related protein 13 isoform X1 [K08331]
  Pik3r4 (107143405): phosphoinositide 3-kinase regulatory subunit 4 isoform X2 [K08333; EC 2.7.11.1]
  Becn2 (107140265): beclin-2 [K08334]
  Becn1 (107150548): beclin-1 isoform X1 [K08334]
  107135893: ubiquitin-like protein ATG12 [K08336]
  107143343: ubiquitin-like protein ATG12 [K08336]
  Atg12 (107144646): ubiquitin-like protein ATG12 isoform X1 [K08336]
  107150136: ubiquitin-like modifier-activating enzyme ATG7 isoform X1 [K08337]
  Atg5 (107154146): autophagy protein 5 isoform X1 [K08339]
  Gabarapl2 (107150894): gamma-aminobutyric acid receptor-associated protein-like 2 isoform X2 [K08341]
  Gabarap (107157974): gamma-aminobutyric acid receptor-associated protein isoform X1 [K08341]
  Atg4b (107138878): cysteine protease ATG4B isoform X3 [K08342; EC 3.4.22.-]
  Atg4c (107141695): cysteine protease ATG4C isoform X1 [K08342; EC 3.4.22.-]
  Atg4d (107144957): cysteine protease ATG4D [K08342; EC 3.4.22.-]
  Atg4a (107152406): cysteine protease ATG4A isoform X1 [K08342; EC 3.4.22.-]
  Atg3 (107136320): ubiquitin-like-conjugating enzyme ATG3 isoform X1 [K08343]
  Igbp1 (107155685): immunoglobulin-binding protein 1 [K17606]
  Atg10 (107152372): ubiquitin-like-conjugating enzyme ATG10 isoform X1 [K17888]
  Atg16l1 (107138808): autophagy-related protein 16-1 isoform X1 [K17890]
  Atg2a (107135989): autophagy-related protein 2 homolog A [K17906]
  Atg2b (107150385): autophagy-related protein 2 homolog B isoform X1 [K17906]
  Atg9a (107138715): autophagy-related protein 9A isoform X1 [K17907]
  Atg9b (107148938): autophagy-related protein 9B [K17907]
  Wipi2 (107155980): WD repeat domain phosphoinositide-interacting protein 2 isoform X3 [K17908]
  Wipi1 (107158368): WD repeat domain phosphoinositide-interacting protein 1 [K17908]
  Atg101 (107148648): autophagy-related protein 101 [K19730]

This pathway is Autophagy - other - Marmota marmota marmota (Alpine marmot).
KEGG pathway mmma04136
Class: Cellular Processes > Transport and catabolism
